Histidine metabolism - Purpureocillium takamizusanense
KEGG pathway ptkz00340
Organism: Purpureocillium takamizusanense (Eukaryotes > Fungi > Ascomycetes > Sordariomycetes)
Projected from a reference pathway through KEGG orthologs, so not all of it need apply to this organism.
Class: Metabolism > Amino acid metabolism

Histidine biosynthesis, PRPP => histidine (module M00026, complete in this genome)
1. 5-Phospho-alpha-D-ribose 1-diphosphate <=> 1-(5-Phospho-D-ribosyl)-ATP. 1-(5-Phospho-D-ribosyl)-ATP + Diphosphate <=> ATP + 5-Phospho-alpha-D-ribose 1-diphosphate (R01071, EC 2.4.2.17). Catalysed by ATP phosphoribosyltransferase: HIS1 (JDV02_001821).
2. 1-(5-Phospho-D-ribosyl)-ATP => Phosphoribosyl-AMP. 1-(5-Phospho-D-ribosyl)-ATP + H2O <=> Phosphoribosyl-AMP + Diphosphate (R04035, EC 3.6.1.31). Catalysed by phosphoribosyl-ATP pyrophosphohydrolase / phosphoribosyl-AMP cyclohydrolase / histidinol dehydrogenase: HIS4 (JDV02_009315).
3. Phosphoribosyl-AMP => 5-(5-Phospho-D-ribosylaminoformimino)-1-(5-phosphoribosyl)-imidazole-4-carboxamide. Phosphoribosyl-AMP + H2O <=> 5-(5-Phospho-D-ribosylaminoformimino)-1-(5-phosphoribosyl)-imidazole-4-carboxamide (R04037, EC 3.5.4.19). Catalysed by phosphoribosyl-ATP pyrophosphohydrolase / phosphoribosyl-AMP cyclohydrolase / histidinol dehydrogenase: HIS4.
4. 5-(5-Phospho-D-ribosylaminoformimino)-1-(5-phosphoribosyl)-imidazole-4-carboxamide <=> N-(5'-Phospho-D-1'-ribulosylformimino)-5-amino-1-(5''-phospho-D-ribosyl)-4-imidazolecarboxamide (R04640, EC 5.3.1.16). Catalysed by phosphoribosylformimino-5-aminoimidazole carboxamide ribotide isomerase: HIS6 (JDV02_000859).
5. N-(5'-Phospho-D-1'-ribulosylformimino)-5-amino-1-(5''-phospho-D-ribosyl)-4-imidazolecarboxamide => D-erythro-1-(Imidazol-4-yl)glycerol 3-phosphate. N-(5'-Phospho-D-1'-ribulosylformimino)-5-amino-1-(5''-phospho-D-ribosyl)-4-imidazolecarboxamide + L-Glutamine <=> D-erythro-1-(Imidazol-4-yl)glycerol 3-phosphate + 1-(5'-Phosphoribosyl)-5-amino-4-imidazolecarboxamide + L-Glutamate (R04558, EC 4.3.2.10). Catalysed by imidazole glycerol-phosphate synthase: HIS7 (JDV02_006854).
6. D-erythro-1-(Imidazol-4-yl)glycerol 3-phosphate => 3-(Imidazol-4-yl)-2-oxopropyl phosphate. D-erythro-1-(Imidazol-4-yl)glycerol 3-phosphate <=> 3-(Imidazol-4-yl)-2-oxopropyl phosphate + H2O (R03457, EC 4.2.1.19). Catalysed by imidazoleglycerol-phosphate dehydratase: HIS3 (JDV02_005026).
7. 3-(Imidazol-4-yl)-2-oxopropyl phosphate <=> L-Histidinol phosphate. L-Histidinol phosphate + 2-Oxoglutarate <=> 3-(Imidazol-4-yl)-2-oxopropyl phosphate + L-Glutamate (R03243, EC 2.6.1.9). Catalysed by histidinol-phosphate aminotransferase: HIS5 (JDV02_007805).
8. L-Histidinol phosphate => L-Histidinol. L-Histidinol phosphate + H2O <=> L-Histidinol + Orthophosphate (R03013, EC 3.1.3.15). Catalysed by histidinol-phosphatase (PHP family): JDV02_003047.
9. L-Histidinol => L-Histidinal. L-Histidinol + NAD+ <=> L-Histidinal + NADH + H+ (R03012, EC 1.1.1.23). Catalysed by phosphoribosyl-ATP pyrophosphohydrolase / phosphoribosyl-AMP cyclohydrolase / histidinol dehydrogenase: HIS4.
10. L-Histidinal => L-Histidine. L-Histidinal + H2O + NAD+ <=> L-Histidine + NADH + H+ (R01163, EC 1.1.1.23). Catalysed by phosphoribosyl-ATP pyrophosphohydrolase / phosphoribosyl-AMP cyclohydrolase / histidinol dehydrogenase: HIS4.

Ergothioneine biosynthesis, fungi, histidine => ergothioneine (module M01061, complete in this genome)
1. L-Histidine => Hercynine. L-Histidine + 3 S-Adenosyl-L-methionine + H+ <=> Hercynine + 3 S-Adenosyl-L-homocysteine (R01169, EC 2.1.1.44). Catalysed by L-histidine Nalpha-methyltransferase / hercynylcysteine S-oxide synthase: EGT1_2 (JDV02_003062).
2. Hercynine => S-(Hercyn-2-yl)-L-cysteine S-oxide. Hercynine + L-Cysteine + Oxygen <=> S-(Hercyn-2-yl)-L-cysteine S-oxide + H2O (R11014, EC 1.21.3.10). Catalysed by L-histidine Nalpha-methyltransferase / hercynylcysteine S-oxide synthase: EGT1_2.
3. S-(Hercyn-2-yl)-L-cysteine S-oxide => Ergothioneine. S-(Hercyn-2-yl)-L-cysteine S-oxide + Reduced acceptor <=> Ergothioneine + Pyruvate + Ammonia + Acceptor (R11023, EC 4.4.1.36). Catalysed by hercynylcysteine S-oxide lyase: JDV02_002367.

Further reactions
  Imidazole-4-acetaldehyde => Imidazole-4-acetate. Imidazole-4-acetaldehyde + NAD+ + H2O <=> Imidazole-4-acetate + NADH + H+ (R04065, EC 1.2.1.3). Catalysed by aldehyde dehydrogenase (NAD+): JDV02_000098, JDV02_002801, ALD5 (JDV02_006361), ALD2_1 (JDV02_006543), ALD2_3 (JDV02_010586).
  N-Methylhistamine => Methylimidazole acetaldehyde. N-Methylhistamine + H2O + Oxygen <=> Methylimidazole acetaldehyde + Ammonia + Hydrogen peroxide (R04674, EC 1.4.3.4). Catalysed by monoamine oxidase: JDV02_004677, JDV02_004802, JDV02_009142.
  Carnosine => beta-Alanyl-N(pi)-methyl-L-histidine. S-Adenosyl-L-methionine + Carnosine <=> S-Adenosyl-L-homocysteine + beta-Alanyl-N(pi)-methyl-L-histidine (R02144, EC 2.1.1.22). Catalysed by carnosine N-methyltransferase: JDV02_008288.

Modules complete in this genome
  Histidine biosynthesis, PRPP => histidine (M00026)
  Ergothioneine biosynthesis, fungi, histidine => ergothioneine (M01061)
